Nucleotide metabolism > deoxynucleotides > salvage pathway
Phyllostachys edulis, MapMan bin assignment (PLAZA 5.0)

Identifier: 6.3.2
Parent bin: Nucleotide metabolism > deoxynucleotides
Child terms with annotated genes: Nucleotide metabolism > deoxynucleotides > salvage pathway > thymidine kinase (TK1) (1); Nucleotide metabolism > deoxynucleotides > salvage pathway > multisubstrate deoxyribonucleoside kinase (TK2) (5); Nucleotide metabolism > deoxynucleotides > salvage pathway > thymidylate kinase (7); Nucleotide metabolism > deoxynucleotides > salvage pathway > nucleoside diphosphate kinase (8)

Nucleotide metabolism > deoxynucleotides > salvage pathway > thymidine kinase (TK1) (1):
PH02Gene21275

Nucleotide metabolism > deoxynucleotides > salvage pathway > multisubstrate deoxyribonucleoside kinase (TK2) (5):
PH02Gene13964 PH02Gene15036 PH02Gene41499 PH02Gene24155 PH02Gene27842

Nucleotide metabolism > deoxynucleotides > salvage pathway > thymidylate kinase (7):
PH02Gene32490 PH02Gene35706 PH02Gene35753 PH02Gene39575 PH02Gene41524 PH02Gene43003 PH02Gene43831

Nucleotide metabolism > deoxynucleotides > salvage pathway > nucleoside diphosphate kinase (8):
- PH02Gene13108
- PH02Gene50861
- PH02Gene07350
- PH02Gene34940
- PH02Gene32331
- PH02Gene43470
- PH02Gene18543
- PH02Gene02887
